Organism: Vanilla planifolia
Source: MapMan bin assignment (PLAZA 5.0)

Genes assigned to this bin (1):
- HPP92_006679

MapMan bin: RNA processing > pre-mRNA splicing > U12-type-intron-specific minor spliceosome > U11/U12 small nuclear ribonucleoprotein particle (snRNP) > protein factor (U11/U12-65K)
Identifier: 16.2.4.2.4
Parent bin: RNA processing > pre-mRNA splicing > U12-type-intron-specific minor spliceosome > U11/U12 small nuclear ribonucleoprotein particle (snRNP)
